# Solute transport > carrier-mediated transport > TOC superfamily

Organism: Sequoiadendron giganteum
Source: MapMan bin assignment (PLAZA 5.0)

Solute transport > carrier-mediated transport > TOC superfamily > sugar efflux transporter (SWEET) (58):
SEGI_15303, SEGI_01992, SEGI_26405, SEGI_38241, SEGI_04612, SEGI_24161, SEGI_01335, SEGI_40377, SEGI_05153, SEGI_11053, SEGI_35354, SEGI_39156, SEGI_07757, SEGI_26372, SEGI_37112, SEGI_18955, SEGI_27060, SEGI_10338, SEGI_04325, SEGI_30875, SEGI_02405, SEGI_19610, SEGI_01026, SEGI_18528, SEGI_27246,
SEGI_15694, SEGI_15319, SEGI_03221, SEGI_03682, SEGI_32522, SEGI_07666, SEGI_04168, SEGI_17909, SEGI_36982, SEGI_11725, SEGI_20025, SEGI_17289, SEGI_13381, SEGI_38056, SEGI_29535, SEGI_02048, SEGI_13598, SEGI_17336, SEGI_00005, SEGI_14481, SEGI_05249, SEGI_13956, SEGI_39132, SEGI_11743, SEGI_16949,
SEGI_34942, SEGI_41377, SEGI_19599, SEGI_16198, SEGI_30121, SEGI_10388, SEGI_31663, SEGI_31011

Solute transport > carrier-mediated transport > TOC superfamily > transport protein (TSUP) (5):
SEGI_14662, SEGI_26317, SEGI_31844, SEGI_33088, SEGI_33938

Solute transport > carrier-mediated transport > TOC superfamily > transport protein (NiCoT) (5):
SEGI_16425, SEGI_27032, SEGI_27932, SEGI_28915, SEGI_35537

Identifier: 24.2.6
Parent bin: Solute transport > carrier-mediated transport
Child terms with annotated genes: Solute transport > carrier-mediated transport > TOC superfamily > sugar efflux transporter (SWEET) (58); Solute transport > carrier-mediated transport > TOC superfamily > transport protein (TSUP) (5); Solute transport > carrier-mediated transport > TOC superfamily > transport protein (NiCoT) (5)
